Organism: Homo sapiens
Evidence: text mining, prediction, high-throughput screens or automatic expansion of pathway diagrams; not curated as such by hand

Text-mined or predicted regulation:
- Transcription factors without a cited paper, each regulates transcription of [this gene product]: CTCF, ETS1, FOS, GATA2, GATA3, STAT1, TFAP2C [PAZAR, DoRothEA confidence D]; E2F4 [ENCODE-proximal, PAZAR, ReMap, DoRothEA confidence B]; FOXM1 [ARACNe-GTEx, ReMap, DoRothEA confidence C]; IRF3 [ReMap, DoRothEA confidence D]; NFYA, NFYB [ENCODE-proximal]

Target: ASPM
Identifier: Q8IZT6
Protein name: Abnormal spindle-like microcephaly-associated protein